Tetrahydrofolate interconversion in Bifidobacterium callitrichidarum

Class: One-carbon metabolism. Proteins placed by automatic annotation (unreviewed entries).

Member: glycine hydroxymethyltransferase (EC 2.1.2.1). Genes: glyA (DF196_07320, A0A2U2N898)
  (6R)-5,10-methylene-5,6,7,8-tetrahydrofolate + glycine + H2O = (6S)-5,6,7,8-tetrahydrofolate + L-serine [RHEA:15481]
Member: methylenetetrahydrofolate reductase (NADH) (EC 1.5.1.54); methylenetetrahydrofolate reductase [NAD(P)H] (EC 1.5.1.20). Genes: metF (DF196_03640, A0A2U2NBF2)
  (6S)-5-methyl-5,6,7,8-tetrahydrofolate + NAD(+) = (6R)-5,10-methylene-5,6,7,8-tetrahydrofolate + NADH + H(+) [RHEA:19821]
Member: methenyltetrahydrofolate cyclohydrolase (EC 3.5.4.9); methylenetetrahydrofolate dehydrogenase (NADP(+)) (EC 1.5.1.5). Genes: folD (DF196_07105, A0A2U2N847)
  (6R)-5,10-methenyltetrahydrofolate + H2O = (6R)-10-formyltetrahydrofolate + H(+) [RHEA:23700]
  (6R)-5,10-methylene-5,6,7,8-tetrahydrofolate + NADP(+) = (6R)-5,10-methenyltetrahydrofolate + NADPH [RHEA:22812]
Other members. Genes: DF196_05760 (A0A2U2NA69)
